One subsystem of EMBL GEMs Nocardiopsis alkaliphila YIM 80379, a genome-scale metabolic model of Nocardiopsis alkaliphila YIM 80379: 51 reactions and 28 genes.
The model file names no subsystems; reactions are grouped by the subsystem or pathway that their identifiers have in BiGG, VMH, KEGG or MetaCyc, so a group may be only a fragment of its pathway.

1. Acyl-CoA dehydrogenase (butanoyl-CoA), EC 1.3.99.3
   Butanoyl-CoA + FAD ⇌ Crotonoyl-CoA + FADH2  (cytosol)
   Genes: WP_017603052.1 or WP_017603262.1 or WP_017603295.1 or WP_017605236.1 or WP_017606435.1 or WP_017606627.1

2. 3-hydroxyacyl-CoA dehydratase (3-hydroxybutanoyl-CoA), EC 4.2.1.55
   (S)-3-Hydroxybutanoyl-CoA ⇌ Crotonoyl-CoA + H2O  (cytosol)
   Genes: WP_017605326.1 or WP_017606185.1 or WP_017606506.1 or WP_017606643.1 or WP_033302806.1 or WP_033303984.1

3. Acyl-CoA dehydrogenase (hexanoyl-CoA), EC 1.3.99.3
   FAD + Hexanoyl-CoA (n-C6:0CoA) ⇌ FADH2 + Trans-Hex-2-enoyl-CoA  (cytosol)
   Genes: WP_017603052.1 or WP_017603262.1 or WP_017603295.1 or WP_017605236.1 or WP_017606435.1 or WP_017606627.1

4. 3-hydroxyacyl-CoA dehydratase (3-hydroxyhexanoyl-CoA), EC 4.2.1.74
   (S)-3-Hydroxyhexanoyl-CoA ⇌ H2O + Trans-Hex-2-enoyl-CoA  (cytosol)
   Genes: WP_017605326.1 or WP_017606185.1 or WP_017606506.1 or WP_017606643.1 or WP_033302806.1 or WP_033303984.1

5. Acyl-CoA dehydrogenase (octanoyl-CoA), EC 1.3.99.3
   FAD + Octanoyl-CoA (n-C8:0CoA) ⇌ FADH2 + Trans-Oct-2-enoyl-CoA  (cytosol)
   Genes: WP_017603052.1 or WP_017603262.1 or WP_017603295.1 or WP_017605236.1 or WP_017606435.1 or WP_017606627.1

6. 3-hydroxyacyl-CoA dehydratase (3-hydroxyoctanoyl-CoA), EC 4.2.1.74
   (S)-3-Hydroxyoctanoyl-CoA ⇌ H2O + Trans-Oct-2-enoyl-CoA  (cytosol)
   Genes: WP_017605326.1 or WP_017606185.1 or WP_017606506.1 or WP_017606643.1 or WP_033302806.1 or WP_033303984.1

7. Acyl-CoA dehydrogenase (dodecanoyl-CoA), EC 1.3.99.3
   Dodecanoyl-CoA (n-C12:0CoA) + FAD → Trans-Dodec-2-enoyl-CoA + FADH2  (cytosol)
   Genes: WP_017603052.1 or WP_017603262.1 or WP_017603295.1 or WP_017605236.1 or WP_017606435.1 or WP_017606627.1

8. 3-hydroxyacyl-CoA dehydratase (3-hydroxydodecanoyl-CoA), EC 4.2.1.74
   (S)-3-Hydroxydodecanoyl-CoA ⇌ Trans-Dodec-2-enoyl-CoA + H2O  (cytosol)
   Genes: WP_017605326.1 or WP_017606185.1 or WP_017606506.1 or WP_017606643.1 or WP_033302806.1 or WP_033303984.1

9. Acyl-CoA dehydrogenase (tetradecanoyl-CoA), EC 1.3.99.3
   FAD + Tetradecanoyl-CoA (n-C14:0CoA) ⇌ FADH2 + Trans-Tetradec-2-enoyl-CoA  (cytosol)
   Genes: WP_017603052.1 or WP_017603262.1 or WP_017603295.1 or WP_017605236.1 or WP_017606435.1 or WP_017606627.1

10. 3-cis-2-trans-enoyl-CoA isomerase, EC 5.3.3.8
   Tetradecenoyl-CoA (n-C14:1CoA) ⇌ Trans-Tetradec-2-enoyl-CoA  (cytosol)
   Genes: WP_017605326.1 or WP_017606185.1 or WP_017606506.1 or WP_017606643.1 or WP_033302806.1 or WP_033303984.1

11. 3-hydroxyacyl-CoA dehydratase (3-hydroxytetradecanoyl-CoA), EC 4.2.1.74
   (S)-3-Hydroxytetradecanoyl-CoA ⇌ H2O + Trans-Tetradec-2-enoyl-CoA  (cytosol)
   Genes: WP_017605326.1 or WP_017606185.1 or WP_017606506.1 or WP_017606643.1 or WP_033302806.1 or WP_033303984.1

12. Acyl-CoA dehydrogenase (octadecanoyl-CoA)
   FAD + Stearoyl-CoA (n-C18:0CoA) ⇌ FADH2 + Trans-Octadec-2-enoyl-CoA  (cytosol)
   Genes: WP_017603052.1 or WP_017603262.1 or WP_017603295.1 or WP_017605236.1 or WP_017606435.1 or WP_017606627.1

13. 3-cis-2-trans-enoyl-CoA isomerase, EC 5.3.3.8
   Octadecenoyl-CoA (n-C18:1CoA) ⇌ Trans-Octadec-2-enoyl-CoA  (cytosol)
   Genes: WP_017605326.1 or WP_017606185.1 or WP_017606506.1 or WP_017606643.1 or WP_033302806.1 or WP_033303984.1

14. 3-hydroxyacyl-CoA dehydratase (3-hydroxyoctadecanoyl-CoA), EC 4.2.1.134
   (S)-3-Hydroxyoctadecanoyl-CoA ⇌ H2O + Trans-Octadec-2-enoyl-CoA  (cytosol)
   Genes: WP_017605326.1 or WP_017606185.1 or WP_017606506.1 or WP_017606643.1 or WP_033302806.1 or WP_033303984.1

15. 3-cis-2-trans-enoyl-CoA isomerase, EC 5.3.3.8
   Hexadecenoyl-CoA (n-C16:1CoA) ⇌ Trans-Hexadec-2-enoyl-CoA  (cytosol)
   Genes: WP_017605326.1 or WP_017606185.1 or WP_017606506.1 or WP_017606643.1 or WP_033302806.1 or WP_033303984.1

16. Acyl-CoA dehydrogenase (hexadecanoyl-CoA), EC 1.3.99.3
   FAD + Palmitoyl-CoA (n-C16:0CoA) ⇌ FADH2 + Trans-Hexadec-2-enoyl-CoA  (cytosol)
   Genes: WP_017603052.1 or WP_017603262.1 or WP_017603295.1 or WP_017605236.1 or WP_017606435.1 or WP_017606627.1

17. 3-hydroxyacyl-CoA dehydratase (3-hydroxyhexadecanoyl-CoA), EC 4.2.1.74
   (S)-3-Hydroxyhexadecanoyl-CoA ⇌ H2O + Trans-Hexadec-2-enoyl-CoA  (cytosol)
   Genes: WP_017605326.1 or WP_017606185.1 or WP_017606506.1 or WP_017606643.1 or WP_033302806.1 or WP_033303984.1

18. Acetyl-CoA C-acetyltransferase, EC 2.3.1.9
   2 Acetyl-CoA ⇌ Acetoacetyl-CoA + CoA  (cytosol)
   Genes: WP_017602928.1 or WP_017605237.1 or WP_017605684.1 or WP_017606392.1 or WP_026117373.1

19. 3-hydroxyacyl-CoA dehydrogenase (acetoacetyl-CoA), EC 1.1.1.35
   Acetoacetyl-CoA + H+ + NADH ⇌ (S)-3-Hydroxybutanoyl-CoA + NAD+  (cytosol)
   Genes: WP_017602490.1 or WP_017605326.1 or WP_017606387.1

20. 3-hydroxyacyl-CoA dehydrogenase (acetoacetyl-CoA), EC 1.1.1.35
   (S)-3-Hydroxybutanoyl-CoA + NAD+ → Acetoacetyl-CoA + H+ + NADH  (cytosol)
   Genes: WP_017603915.1 or WP_017605326.1

21. 3-ketoacyl-CoA thiolase, EC 2.3.1.9
   Acetoacetyl-CoA + CoA → 2 Acetyl-CoA  (cytosol)
   Genes: WP_017605684.1

22. Acetyl-CoA C-acyltransferase (butanoyl-CoA) (r), EC 2.3.1.9
   Acetyl-CoA + Butanoyl-CoA ⇌ 3-Oxohexanoyl-CoA + CoA  (cytosol)
   Genes: WP_017605237.1 or WP_017605684.1 or WP_026117373.1

23. 3-hydroxyacyl-CoA dehydrogenase (3-oxohexanoyl-CoA), EC 1.1.1.35
   3-Oxohexanoyl-CoA + H+ + NADH ⇌ (S)-3-Hydroxyhexanoyl-CoA + NAD+  (cytosol)
   Genes: WP_017602490.1 or WP_017605326.1 or WP_017606387.1

24. 3-hydroxyacyl-CoA dehydrogenase (3-oxohexanoyl-CoA), EC 1.1.1.35
   (S)-3-Hydroxyhexanoyl-CoA + NAD+ → 3-Oxohexanoyl-CoA + H+ + NADH  (cytosol)
   Genes: WP_017603915.1 or WP_017605326.1

25. Acetyl-CoA C-acyltransferase (hexanoyl-CoA) (r), EC 2.3.1.9
   Acetyl-CoA + Hexanoyl-CoA (n-C6:0CoA) ⇌ 3-Oxooctanoyl-CoA + CoA  (cytosol)
   Genes: WP_017605237.1 or WP_017605684.1 or WP_026117373.1

26. 3-hydroxyacyl-CoA dehydrogenase (3-oxooctanoyl-CoA), EC 1.1.1.35
   3-Oxooctanoyl-CoA + H+ + NADH ⇌ (S)-3-Hydroxyoctanoyl-CoA + NAD+  (cytosol)
   Genes: WP_017602490.1 or WP_017605326.1 or WP_017606387.1

27. 3-hydroxyacyl-CoA dehydrogenase (3-oxooctanoyl-CoA), EC 1.1.1.35
   (S)-3-Hydroxyoctanoyl-CoA + NAD+ → 3-Oxooctanoyl-CoA + H+ + NADH  (cytosol)
   Genes: WP_017603915.1 or WP_017605326.1

28. Acetyl-CoA C-acyltransferase (octanoyl-CoA) (r), EC 2.3.1.9
   Acetyl-CoA + Octanoyl-CoA (n-C8:0CoA) ⇌ 3-Oxodecanoyl-CoA + CoA  (cytosol)
   Genes: WP_017605237.1 or WP_017605684.1 or WP_026117373.1

29. 3-hydroxyacyl-CoA dehydrogenase (3-oxodecanoyl-CoA), EC 1.1.1.35
   3-Oxodecanoyl-CoA + H+ + NADH ⇌ (S)-3-Hydroxydecanoyl-CoA + NAD+  (cytosol)
   Genes: WP_017602490.1 or WP_017605326.1 or WP_017606387.1

30. 3-hydroxyacyl-CoA dehydratase (3-hydroxydecanoyl-CoA), EC 4.2.1.74
   (S)-3-Hydroxydecanoyl-CoA ⇌ Trans-Dec-2-enoyl-CoA + H2O  (cytosol)
   Genes: WP_017605326.1 or WP_017606185.1 or WP_017606506.1 or WP_017606643.1 or WP_033302806.1 or WP_033303984.1

31. Acyl-CoA dehydrogenase (decanoyl-CoA), EC 1.3.99.3
   Decanoyl-CoA (n-C10:0CoA) + FAD ⇌ Trans-Dec-2-enoyl-CoA + FADH2  (cytosol)
   Genes: WP_017603052.1 or WP_017603262.1 or WP_017603295.1 or WP_017605236.1 or WP_017606435.1 or WP_017606627.1

32. 3-hydroxyacyl-CoA dehydrogenase (3-oxodecanoyl-CoA), EC 1.1.1.35
   (S)-3-Hydroxydecanoyl-CoA + NAD+ → 3-Oxodecanoyl-CoA + H+ + NADH  (cytosol)
   Genes: WP_017603915.1 or WP_017605326.1

33. Acetyl-CoA C-acyltransferase (dodecanoyl-CoA) (r), EC 2.3.1.9
   Acetyl-CoA + Dodecanoyl-CoA (n-C12:0CoA) ⇌ 3-Oxotetradecanoyl-CoA + CoA  (cytosol)
   Genes: WP_017605237.1 or WP_017605684.1 or WP_026117373.1

34. 3-hydroxyacyl-CoA dehydrogenase (3-oxotetradecanoyl-CoA), EC 1.1.1.35
   3-Oxotetradecanoyl-CoA + H+ + NADH ⇌ (S)-3-Hydroxytetradecanoyl-CoA + NAD+  (cytosol)
   Genes: WP_017602490.1 or WP_017605326.1 or WP_017606387.1

35. 3-hydroxyacyl-CoA dehydrogenase (3-oxotetradecanoyl-CoA), EC 1.1.1.35
   (S)-3-Hydroxytetradecanoyl-CoA + NAD+ → 3-Oxotetradecanoyl-CoA + H+ + NADH  (cytosol)
   Genes: WP_017603915.1 or WP_017605326.1

36. Acetyl-CoA C-acyltransferase (tetradecanoyl-CoA) (r), EC 2.3.1.9
   Acetyl-CoA + Tetradecanoyl-CoA (n-C14:0CoA) ⇌ 3-Oxohexadecanoyl-CoA + CoA  (cytosol)
   Genes: WP_017605237.1 or WP_017605684.1 or WP_026117373.1

37. 3-hydroxyacyl-CoA dehydrogenase (3-oxohexadecanoyl-CoA), EC 1.1.1.35
   3-Oxohexadecanoyl-CoA + H+ + NADH ⇌ (S)-3-Hydroxyhexadecanoyl-CoA + NAD+  (cytosol)
   Genes: WP_017602490.1 or WP_017605326.1 or WP_017606387.1

38. 3-hydroxyacyl-CoA dehydrogenase (3-oxohexadecanoyl-CoA), EC 1.1.1.35
   (S)-3-Hydroxyhexadecanoyl-CoA + NAD+ → 3-Oxohexadecanoyl-CoA + H+ + NADH  (cytosol)
   Genes: WP_017603915.1 or WP_017605326.1

39. Acetyl-CoA acyltransferase (hexadecanoyl-CoA), (r)
   3-Oxooctadecanoyl-CoA + CoA ⇌ Acetyl-CoA + Palmitoyl-CoA (n-C16:0CoA)  (cytosol)
   Genes: WP_017605237.1 or WP_017605684.1 or WP_026117373.1

40. Acetyl-CoA carboxylase, EC 6.4.1.2
   Acetyl-CoA + ATP + Bicarbonate → ADP + H+ + Malonyl-CoA + Phosphate  (cytosol)

41. Malonyl-CoA-ACP transacylase, EC 2.3.1.86
   Acyl carrier protein + Malonyl-CoA ⇌ CoA + Malonyl-[acyl-carrier protein]  (cytosol)
   Genes: WP_017605227.1 or WP_017606265.1 or (WP_017605225.1 and WP_017606265.1)

42. Beta-ketoacyl-ACP synthase, EC 2.3.1.86
   Acetyl-ACP + H+ + Malonyl-[acyl-carrier protein] → Acyl carrier protein + Acetoacetyl-ACP + CO2  (cytosol)
   Genes: WP_017605224.1 or WP_017606260.1 or (WP_017605224.1 and WP_017606260.1)

43. Acetyl-CoA ACP transacylase, EC 2.3.1.86
   Acyl carrier protein + Acetyl-CoA ⇌ Acetyl-ACP + CoA  (cytosol)
   Genes: WP_017605224.1 or WP_017606260.1

44. Beta-ketoacyl-ACP synthase (2), EC 2.3.1.180
   Acetyl-CoA + H+ + Malonyl-[acyl-carrier protein] → Acetoacetyl-ACP + CO2 + CoA  (cytosol)
   Genes: WP_017605224.1 or WP_017606260.1 or (WP_017605224.1 and WP_017606260.1)

45. 3-hydroxy-myristoyl-ACP synthesis
   Dodecanoyl-ACP (n-C12:0ACP) + 2 H+ + Malonyl-[acyl-carrier protein] + NADPH → (R)-3-Hydroxytetradecanoyl-[acyl-carrier protein] + Acyl carrier protein + CO2 + NADP+  (cytosol)
   Genes: (WP_017605224.1 and WP_017607009.1) or (WP_017603280.1 and WP_017605224.1 and WP_017606260.1) or (WP_017605224.1 and WP_017606260.1 and WP_017606264.1)

46. Malonyl-ACP decarboxylase, EC 4.1.1.87
   H+ + Malonyl-[acyl-carrier protein] → Acetyl-ACP + CO2  (cytosol)
   Genes: WP_017605224.1 or WP_017606260.1

47. Acetyl-CoA C-acyltransferase (decanoyl-CoA) (r), EC 2.3.1.9
   3-Oxododecanoyl-CoA + CoA → Acetyl-CoA + Decanoyl-CoA (n-C10:0CoA)  (cytosol)
   Genes: WP_017605237.1 or WP_017605684.1 or WP_026117373.1

48. 3-hydroxyacyl-CoA dehydrogenase (3-oxododecanoyl-CoA), EC 1.1.1.35
   3-Oxododecanoyl-CoA + H+ + NADH ⇌ (S)-3-Hydroxydodecanoyl-CoA + NAD+  (cytosol)
   Genes: WP_017602490.1 or WP_017605326.1 or WP_017606387.1

49. 3-hydroxyacyl-CoA dehydrogenase (3-oxododecanoyl-CoA), EC 1.1.1.35
   (S)-3-Hydroxydodecanoyl-CoA + NAD+ → 3-Oxododecanoyl-CoA + H+ + NADH  (cytosol)
   Genes: WP_017603915.1 or WP_017605326.1

50. 3-hydroxyacyl-CoA dehydrogenase (3-oxooctadecanoyl-CoA), peroxisomal, EC 1.1.1.35
   3-Oxooctadecanoyl-CoA + H+ + NADH ⇌ (S)-3-Hydroxyoctadecanoyl-CoA + NAD+  (cytosol)
   Genes: WP_017602490.1 or WP_017605326.1 or WP_017606387.1

51. 3-hydroxyacyl-CoA dehydrogenase (3-oxooctadecanoyl-CoA), EC 1.1.1.35
   (S)-3-Hydroxyoctadecanoyl-CoA + NAD+ → 3-Oxooctadecanoyl-CoA + H+ + NADH  (cytosol)
   Genes: WP_017605326.1

Subsystem: Membrane Lipid Metabolism